1-deoxy-D-xylulose 5-phosphate biosynthesis in Thalassorhabdomicrobium marinisediminis

Class: Metabolic intermediate biosynthesis. Proteins placed by automatic annotation (unreviewed entries).

Sub-pathway: 1-deoxy-D-xylulose 5-phosphate from D-glyceraldehyde 3-phosphate and pyruvate
Step 1 of 1: 1-deoxy-D-xylulose-5-phosphate synthase (EC 2.2.1.7). Genes: dxs (DC363_03685, A0A2T7FZZ9)
  D-glyceraldehyde 3-phosphate + pyruvate + H(+) = 1-deoxy-D-xylulose 5-phosphate + CO2 [RHEA:12605]
